# GTF2A2
Organism: Homo sapiens

Predicted complexes listed under this subunit:
1. GTF2A2, CUEDC2 [hu.MAP]
2. GTF2A2, TBPL1, CUEDC2 [hu.MAP3]
3. GTF2A1, GTF2A2, TBPL1, CUEDC2 [hu.MAP3]
4. GTF2A1, GTF2A2, TBPL1 [hu.MAP, hu.MAP2, hu.MAP3]
5. HSPA9, GTF2A1, GTF2A2, DNLZ [Compleat, NetworkBlast]